Organism: Spiribacter curvatus. Proteins placed by automatic annotation (unreviewed entries).

Sub-pathway: 7,8-dihydroneopterin triphosphate from GTP
Step 1 of 1: GTP cyclohydrolase I (EC 3.5.4.16). Genes: folE (SPICUR_08990, U5T5C5)
  GTP + H2O = 7,8-dihydroneopterin 3'-triphosphate + formate + H(+) [RHEA:17473]

Pathway: 7,8-dihydroneopterin triphosphate biosynthesis (cofactor biosynthesis) in Spiribacter curvatus.
